A KEGG organism pathway
Organism: Cryobacterium arcticum (Prokaryotes > Bacteria > Actinomycetota > Cryobacterium)
Projected from a reference pathway through KEGG orthologs, so not all of it need apply to this organism.

Reactions:
- Benzoyl phosphate => Benzoate. Benzoyl phosphate + H2O <=> Benzoate + Orthophosphate (R01421, EC 3.6.1.7). Catalysed by acylphosphatase: PA27867_2687.
- Benzamide => Benzoate. Benzamide + H2O <=> Benzoate + Ammonia (R05590, EC 3.5.1.4). Catalysed by amidase: PA27867_0733, PA27867_0991, PA27867_1456.

This pathway is Aminobenzoate degradation - Cryobacterium arcticum.
KEGG pathway cart00627
Class: Metabolism > Xenobiotics biodegradation and metabolism
